Organism: Actinomadura pelletieri DSM 43383. Proteins placed by automatic annotation (unreviewed entries).

Sub-pathway: dUMP from dCTP (dUTP route)
Step 2 of 2: dUTP diphosphatase (EC 3.6.1.23). Genes: dut (BZB76_5917, A0A495QAR5)
  dUTP + H2O = dUMP + diphosphate + H(+) [RHEA:10248]

Pathway: dUMP biosynthesis (pyrimidine metabolism) in Actinomadura pelletieri DSM 43383.
